One subsystem of 2763655.3 (emmamglass/ProbioticsAndWomensHealth), a genome-scale metabolic model of Gehongia tenuis: 13 reactions and 16 genes.
The model file names no subsystems; reactions are grouped by the subsystem or pathway that their identifiers have in BiGG, VMH, KEGG or MetaCyc, so a group may be only a fragment of its pathway.
Identifiers like cfm:BJL90_01720 are KEGG genes, often of other species, which seem to stand in for this genome's matching genes.

- UDP-MurNAc + NADP ⇌ UDP-N-acetylglucosamine enolpyruvate + NADPH + H+ in the cytosol. UDP-N-acetylmuramate:NADP+ oxidoreductase (EC 1.1.1.158, 1.3.1.98), encoded by cfm:BJL90_01720.
- UDP-MurNAc + NAD ⇌ NADH + H+ + UDP-N-acetylglucosamine enolpyruvate in the cytosol. UDP-N-acetylmuramate:NADP+ oxidoreductase (EC 1.1.1.158, 1.3.1.98), encoded by cfm:BJL90_01720.
- Chitobiose + H2O ⇌ 2 N-Acetyl-beta-D-glucosamine in the cytosol. chitobiose N-acetylglucosaminohydrolase (EC 3.2.1.52), encoded by pth:PTH_2281 or pmuc:ING2E5A_2261.
- N-Acetyl-D-glucosamine 6-phosphate + H2O ⇌ Acetate + D-Glucosamine phosphate in the cytosol. N-Acetyl-D-glucosamine-6-phosphate amidohydrolase (EC 3.5.1.25), encoded by tgy:X802_05780.
- D-Glucosamine phosphate ⇌ D-Glucosamine1-phosphate in the cytosol. Phosphoglucosamine Mutase (EC 5.4.2.10), encoded by tit:Thit_1907.
- D-Glucosamine1-phosphate + Acetyl-CoA → CoA + H+ + N-Acetyl-D-glucosamine1-phosphate in the cytosol. Glucosamine-1-Phosphate N-Acetyltransferase (EC 2.3.1.157), encoded by cck:Ccar_20190.
- N-Acetyl-D-glucosamine1-phosphate + UTP ⇌ PPi + UDP-N-acetylglucosamine in the cytosol. Udp-N-Acetylglucosamine Diphosphorylase (EC 2.7.7.23), encoded by cck:Ccar_20190.
- UDP-N-acetylglucosamine + Phosphoenolpyruvate → UDP-N-acetylglucosamine enolpyruvate + Phosphate in the cytosol. Phosphoenolpyruvate:Udp-N-Acetyl-D-Glucosamine 1-Carboxyvinyl-Transferase (EC 2.5.1.7), encoded by mta:Moth_0846 or mas:Mahau_0332 or cohn:KCTCHS21_40700 or aji:C0Z10_06075 or tit:Thit_0136.
- UDP-N-acetylglucosamine ⇌ UDP-N-acetyl-D-mannosamine in the cytosol. UDP-N-acetyl-D-glucosamine 2-epimerase (EC 5.1.3.14), encoded by geo:Geob_2136.
- UDP-N-acetylglucosamine → UDP-2-acetamido-2,6-dideoxy-beta-L-arabino-4-hexulose + H2O in the cytosol. Udp-N-Acetylglucosamine Hydro-Lyase (Inverting; Udp-2-Acetamido-2,6-Dideoxy-Beta-L-Arabino-Hexos-4-Ulose-Forming) (EC 4.2.1.115), encoded by jar:G7057_08175.
- H2O + D-Glucosamine phosphate ⇌ NH3 + 6-O-phosphonato-beta-D-fructofuranose in the cytosol. D-Glucosamine-6-Phosphate Aminohydrolase (Ketol Isomerizing) (EC 3.5.99.6), encoded by tpd:Teth39_0992.
- UDP-2-acetamido-4-amino-2,4,6-trideoxy-beta-L-altrose + Acetyl-CoA → UDP-2,4-bis(acetamido)-2,4,6-trideoxy-beta-L-altropyranose + CoA + H+ in the cytosol. acetyl-CoA:UDP-4-amino-4,6-dideoxy-N-acetyl-beta-L-altrosamine 4-N-acetyltransferase (EC 2.3.1.-, 2.3.1.202), encoded by chv:CHELV3228_1545.
- UDP-L-Ara4FN + H+ + Undecaprenylphosphate ⇌ Undecaprenyl phosphate alpha-L-Ara4FN + UDP in the cytosol. Udp-4-Deoxy-4-Formamido-L-Arabinose:Undecaprenyl-Phosphate 4-Deoxy-4-Formamido-L-Arabinosyltransferase (EC 2.4.2.-, 2.7.8.30), encoded by gur:Gura_3696.

Genes: cfm:BJL90_01720, cck:Ccar_20190, tit:Thit_1907, pth:PTH_2281, pmuc:ING2E5A_2261, mta:Moth_0846, mas:Mahau_0332, cohn:KCTCHS21_40700, aji:C0Z10_06075, tit:Thit_0136, tgy:X802_05780, geo:Geob_2136, chv:CHELV3228_1545, jar:G7057_08175, tpd:Teth39_0992, gur:Gura_3696

Subsystem: Amino sugar and nucleotide sugar metabolism